Clusters of the STRING functional association network
Organism: Enterococcus mundtii
Each line gives the genes, then the name.

murC, murB, ddl, murF, murE -> Mur ligase, C-terminal, and FAD binding
OTP26792.1, OTP27204.1, OTP27880.1, Pbp1B, Pbp2A -> Serine-type D-Ala-D-Ala carboxypeptidase activity
OTP27936.1, ftsE, prfB, mreC, mreD, OTP25042.1 -> Mixed, incl. RF-1 domain, and NlpC/P60 family
OTP26664.1, OTP27173.1, OTP28024.1, OTP28197.1, OTP24985.1, OTP24986.1, OTP24758.1 -> Mannosyl-glycoprotein endo-beta-N-acetylglucosamidase-like domain, and Bacteriophage peptidoglycan hydrolase
OTP26732.1, lepB, lepB-2, OTP28443.1, OTP25618.1, OTP25620.1 -> AI-2E family transporter, and Peptidase S26A, signal peptidase I
OTP25478.1, OTP25479.1, OTP25480.1, OTP25481.1, OTP25485.1 -> Mixed, incl. YjbR, and DivIVA protein
glmM, OTP27528.1, dacA, DsbG, whiA, OTP27540.1, OTP27541.1, RacX, CarB2, OTP27738.1, OTP25021.1, glmU, OTP19905.1 -> Mostly uncharacterized, incl. Cyclase activity, and Asp/Glu racemase
whiA, OTP27540.1, OTP27541.1, RacX, CarB2 -> Mixed, incl. Asp/Glu racemase, and Regulation of RNA stability
efp, rpmE2, rplU, rpmA, RpsA, rpsT, OTP27587.1, rpsB, rplS, rpsP, ndk, rplL, rplJ, rplA, rplK, rpmH, rpsF, rpsR, rplI, rpsL, rpsG, fusA, rpsJ, rplC, rplD, rplW, rplB, rpsS, rplV, rpsC, rplP, rpmC, rpsQ, rplN, rplX, rplE, rpsN-2, rpsH, rplF, rplR, rpsE, rpmD, rplO, infA, rpmJ, rpsM, rpsK, rplQ, rpmB, rpsD, rpsO, rplY, rpmI, rplT, rplM, rpsI, gltX -> Ribosomal protein
glmM, OTP27528.1, dacA, DsbG, OTP25021.1, glmU -> Mixed, incl. Cyclase activity, and Alpha-D-phosphohexomutase, C-terminal
efp, rpmE2, rplU, rpmA, RpsA, rpsT, OTP27587.1, rplS, rplL, rplJ, rplA, rplK, rpmH, rpsR, rplI, rpsL, rpsG, fusA, rpsJ, rplC, rplD, rplW, rplB, rpsS, rplV, rpsC, rplP, rpmC, rpsQ, rplN, rplX, rplE, rpsN-2, rpsH, rplF, rplR, rpsE, rpmD, rplO, infA, rpmJ, rpsM, rpsK, rplQ, rpmB, rpsD, rplY, rpmI, rplT, rplM, gltX -> Ribosomal protein
OTP26344.1, cls, mprF, OTP26878.1, uppP, OTP27353.1, ClsA, OTP28333.1, OTP28504.1, OTP25441.1, rlmH, OTP25562.1, OTP25585.1, OTP24984.1, mscL, YueF, OTP25005.1, OTP25006.1, OTP25007.1, cinA, mprF-3, OTP24755.1, OTP24756.1, OTP24757.1, OTP22200.1 -> Mixed, incl. Phosphatidylglycerol metabolic process, and Antibiotic resistance
OTP26344.1, cls, mprF, OTP26878.1, OTP27353.1, ClsA, OTP28333.1, OTP25562.1, OTP25585.1, OTP24984.1, mscL, YueF, OTP25005.1, OTP25006.1, OTP25007.1, cinA, mprF-3, OTP22200.1 -> Mixed, incl. Phosphatidylglycerol metabolic process, and Peptidase M16, C-terminal
efp, RpsA, OTP27587.1, rpsL, rpsG, fusA, rpsJ, rplC, rplD, rplW, rplB, rpsS, rplV, rpsC, rplP, rpmC, rpsQ, rplN, rplX, rplE, rpsN-2, rpsH, rplF, rplR, rpsE, rpmD, rplO, infA, rpsM, rpsK, rpsD, rplM, gltX -> rRNA-binding, and Translation elongation factor activity
OTP26878.1, OTP27353.1, OTP28333.1, OTP25562.1, OTP24984.1, mscL, YueF, OTP25005.1, OTP25006.1, OTP25007.1, cinA, OTP22200.1 -> Mixed, incl. Peptidase M16, C-terminal, and CDP-alcohol phosphatidyltransferase
OTP25562.1, mscL, YueF, OTP25005.1, OTP25006.1, OTP25007.1, cinA -> Mixed, incl. Peptidase M16, C-terminal, and CDP-alcohol phosphatidyltransferase
OTP26878.1, OTP27353.1, OTP28333.1, OTP24984.1, OTP22200.1 -> Alpha/beta hydrolase fold, and NAD(P)-binding domain
OTP26344.1, cls, mprF, ClsA, OTP25585.1, mprF-3 -> Cardiolipin synthase, and Phosphatidylglycerol lysyltransferase, C-terminal
uppP, OTP28504.1, OTP25441.1, rlmH, OTP24755.1, OTP24756.1, OTP24757.1 -> Mixed, incl. Dephosphorylation, and Peptidase M50
OTP26438.1, OTP26439.1, IscS, OTP26442.1, mnmA, OTP26489.1, OTP26490.1, OTP26491.1, rnmV, rsmA, OTP26494.1, OTP26544.1, OTP26545.1, Fat, OTP26548.1, OTP26549.1, OTP26550.1, ezrA, IscS2, thiI, rex, valS, OTP26556.1, OTP26557.1, OTP26558.1, OTP26560.1, OTP25539.1 -> Mixed, incl. Sulfur relay system, and rRNA processing
OTP26438.1, OTP26439.1, IscS, OTP26442.1, mnmA, OTP26544.1, OTP26545.1, Fat, OTP26548.1, OTP26549.1, OTP26550.1, ezrA, IscS2, thiI, rex, valS, OTP26556.1, OTP26557.1, OTP26558.1, OTP26560.1 -> Mixed, incl. Sulfur relay system, and Metallopeptidase activity
OTP26438.1, OTP26439.1, IscS, OTP26442.1, mnmA, ezrA, IscS2, thiI, rex, valS, OTP26556.1, OTP26557.1, OTP26558.1, OTP26560.1 -> Mixed, incl. Sulfur relay system, and Response to redox state
OTP27587.1, rpsL, rpsG, fusA, rpsJ, rplC, rplD, rplW, rplB, rpsS, rplV, rpsC, rplP, rpmC, rpsQ, rplN, rplX, rplE, rpsH, rplF, rplR, rpsE, rpmD, rplO, rpsM, rpsK, rplM -> Structural constituent of ribosome
IscS, mnmA, ezrA, IscS2, thiI, rex -> Sulfur relay system, and Response to redox state
valS, OTP26556.1, OTP26557.1, OTP26558.1, OTP26560.1 -> Mixed, incl. Haloacid dehalogenase-like hydrolase, and Folate biosynthesis
rplC, rplW, rplB, rplV, rpsC, rplP, rpmC, rplN, rplX, rplE, rplF, rplR, rpmD, rplO -> Large ribosomal subunit, and rRNA-binding
OTP26544.1, OTP26545.1, Fat, OTP26548.1, OTP26549.1, OTP26550.1 -> Mixed, incl. Thiol protease, and Phosphotransferase enzyme family
OTP26489.1, OTP26491.1, rnmV, rsmA, OTP26494.1 -> Mixed, incl. rRNA (adenine) methyltransferase activity, and Topoisomerases, DnaG-type primases, OLD family nucleases and RecR proteins
rplV, rpmC, rplX, rplF, rplR, rpmD, rplO -> Mixed, incl. Large ribosomal subunit, and KOW (Kyprides, Ouzounis, Woese) motif.
OTP27949.1, OTP27950.1, OTP27951.1, OTP27952.1, rnpA -> Mixed, incl. RNA 5-end processing, and Protein carrier chaperone
OTP26329.1, OTP26330.1, OTP26331.1, OTP28016.1, OTP28017.1, mutS2, OTP28021.1, OTP28022.1, rnhC, OTP28109.1, OTP25329.1, AlkD, OTP25331.1, OTP25332.1, OTP25333.1, OTP25334.1, mutS, mutL, OTP25337.1, OTP25338.1, ruvA, ruvB, OTP25344.1, OTP25345.1, OTP25346.1, OTP25561.1 -> Mixed, incl. Mismatch repair, and Holliday junction helicase complex
OTP26329.1, OTP26330.1, OTP26331.1, OTP25329.1, AlkD, OTP25331.1, OTP25332.1, OTP25333.1, OTP25334.1, mutS, mutL, OTP25337.1, OTP25338.1, ruvA, ruvB, OTP25344.1, OTP25345.1, OTP25346.1 -> Mixed, incl. Holliday junction helicase complex, and Mismatch repair
OTP25329.1, AlkD, OTP25331.1, OTP25332.1, OTP25333.1, OTP25334.1, mutS, mutL, OTP25337.1, OTP25338.1 -> Mixed, incl. Mismatch repair, and Cyclase activity
OTP25333.1, OTP25334.1, mutS, mutL, OTP25337.1 -> Mismatch repair, and Inosine triphosphate pyrophosphatase-like
OTP26329.1, OTP26330.1, OTP26331.1, ruvA, ruvB, OTP25344.1, OTP25345.1, OTP25346.1 -> Mixed, incl. Holliday junction helicase complex, and Phosphoprotein phosphatase activity
mutS2, OTP28021.1, OTP28022.1, rnhC, OTP25561.1 -> Endonuclease MutS2, and Ribonuclease HII
OTP26467.1, OTP26468.1, AatB, OTP26773.1, OTP26774.1, glnQ, YqeG, OTP26777.1, OTP26778.1, nadD, OTP26780.1, rsfS, OTP26782.1, tmcAL, OTP26784.1, OTP26874.1, GlnQ, OTP27147.1, GlnC, OTP27149.1, murI, rph, OTP27152.1, OTP27153.1, OTP27261.1, OTP27546.1, OTP27547.1, argR-3, arcC, OTP27612.1, arcA, OTP28110.1, OTP25347.1, OTP25348.1, OTP25349.1, OTP25455.1, OTP25456.1, OTP25457.1, OTP25458.1, OTP25459.1, ArcC-2, OTP25461.1, argH, argG -> Mixed, incl. Amino acid transport, and Arginine metabolic process
OTP26467.1, OTP26468.1, AatB, OTP26773.1, OTP26774.1, glnQ, YqeG, OTP26777.1, OTP26778.1, nadD, OTP26780.1, rsfS, OTP26782.1, tmcAL, OTP26784.1, GlnQ, OTP27147.1, GlnC, OTP27149.1, murI, rph, OTP27152.1, OTP27153.1, OTP27546.1, OTP27547.1, OTP25347.1, OTP25348.1, OTP25349.1 -> Mixed, incl. Amino acid transport, and Ligand-gated channel activity
OTP26467.1, OTP26468.1, AatB, OTP26773.1, OTP26774.1, glnQ, GlnQ, OTP27147.1, GlnC, OTP27149.1, murI, rph, OTP27152.1, OTP27153.1, OTP27546.1, OTP27547.1, OTP25347.1, OTP25348.1, OTP25349.1 -> Amino acid transport, and Ligand-gated channel activity
OTP26467.1, OTP26468.1, AatB, OTP26773.1, OTP26774.1, glnQ, GlnQ, OTP27147.1, GlnC, OTP27149.1, OTP27546.1, OTP27547.1 -> Amino acid ABC transporter, permease protein, 3-TM domain, and Ionotropic glutamate receptor, C-terminal
